MapMan bin: Coenzyme metabolism > phylloquinone biosynthesis > salvage phytyl-diphosphate biosynthesis
Species: Beta vulgaris subsp. vulgaris
Database: MapMan bin assignment (MapMan store resource 534)
Identifier: 7.14.1
Parent bin: Coenzyme metabolism > phylloquinone biosynthesis
Child terms with annotated genes: Coenzyme metabolism > phylloquinone biosynthesis > salvage phytyl-diphosphate biosynthesis > phytyl-phosphate kinase (VTE6) (1)

Coenzyme metabolism > phylloquinone biosynthesis > salvage phytyl-diphosphate biosynthesis > phytyl-phosphate kinase (VTE6) (1):
- bv4_085010_tepo
